Protein homeostasis > proteolysis > metallopeptidase activities > carboxypeptidase activities > M28-class carboxypeptidase
Coffea canephora, MapMan bin assignment (PLAZA 5.0)

Identifier: 19.4.5.7.3
Parent bin: Protein homeostasis > proteolysis > metallopeptidase activities > carboxypeptidase activities

Genes assigned to this bin (4):
Cc06_g10580, Cc02_g11330, Cc00_g13520, Cc06_g07060
